Pathway: Homologous recombination - Tessaracoccus sp. T2.5-30
KEGG pathway tez03440
Organism: Tessaracoccus sp. T2.5-30 (Prokaryotes > Bacteria > Actinomycetota > Tessaracoccus)
The steps and any description are KEGG's general ones. This genome's genes are matched to them by orthology.
Class: Genetic Information Processing > Replication and repair

Homologous recombination (HR) is essential for the accurate repair of DNA double-strand breaks (DSBs), potentially lethal lesions. HR takes place in the late S-G2 phase of the cell cycle and involves the generation of a single-stranded region of DNA, followed by strand invasion, formation of a Holliday junction, DNA synthesis using the intact strand as a template, branch migration and resolution. It is investigated that RecA/Rad51 family proteins play a central role. The breast cancer susceptibility protein Brca2 and the RecQ helicase BLM (Bloom syndrome mutated) are tumor suppressors that maintain genome integrity, at least in part, through HR.

[Genes]
BKM78_07035: single-stranded DNA-binding protein [K03111]
BKM78_07985: DNA replication/repair protein RecF [K03629]
BKM78_14120: DNA repair protein RecO [K03584]
BKM78_10460: recombination protein RecR [K06187]
BKM78_01910: recombinase RecA [K03553]
BKM78_13040: DNA polymerase I [K02335; EC 2.7.7.7]
BKM78_01010: Holliday junction branch migration protein RuvA [K03550]
BKM78_01005: Holliday junction branch migration DNA helicase RuvB [K03551; EC 5.6.2.4]
BKM78_01015: crossover junction endodeoxyribonuclease RuvC [K01159; EC 3.1.21.10]
BKM78_03295: ATP-dependent DNA helicase RecG [K03655; EC 5.6.2.4]
BKM78_01750: hypothetical protein [K03582; EC 3.1.11.5]
BKM78_01745: hypothetical protein [K03583; EC 3.1.11.5]
BKM78_01755: exodeoxyribonuclease V subunit alpha [K03581; EC 3.1.11.5]
BKM78_01075: DNA polymerase III subunit alpha [K02337; EC 2.7.7.7]
BKM78_07995: DNA polymerase III subunit beta [K02338; EC 2.7.7.7]
BKM78_10450: DNA polymerase III subunit gamma/tau [K02343; EC 2.7.7.7]
BKM78_13990: DNA polymerase III subunit delta [K02340; EC 2.7.7.7]
BKM78_10715: DNA polymerase III subunit delta' [K02341; EC 2.7.7.7]
BKM78_12095: hypothetical protein [K02342; EC 2.7.7.7]
BKM78_12770: endonuclease [K02342; EC 2.7.7.7]
BKM78_00840: hypothetical protein [K04066; EC 5.6.2.4]
